Ergothioneine biosynthesis in Pseudosporangium ferrugineum

Class: Amino-acid biosynthesis. Proteins placed by automatic annotation (unreviewed entries).

Member: glutamate--cysteine ligase (EC 6.3.2.2). Genes: egtA (CLV70_10849, A0A2T0S4A0)
  L-cysteine + L-glutamate + ATP = gamma-L-glutamyl-L-cysteine + ADP + phosphate + H(+) [RHEA:13285]
Member: L-histidine N(alpha)-methyltransferase (EC 2.1.1.44). Genes: egtD (CLV70_10846, A0A2T0S4A8)
  L-histidine + 3 S-adenosyl-L-methionine = hercynine + 3 S-adenosyl-L-homocysteine + 3 H(+) [RHEA:38471]
Member: gamma-glutamyl hercynylcysteine S-oxide synthase (EC 1.14.99.50). Genes: egtB (CLV70_10848, A0A2T0S4B9)
  gamma-L-glutamyl-L-cysteine + hercynine + O2 = gamma-L-glutamyl-hercynylcysteine S-oxide + H2O [RHEA:42672]
Member: gamma-glutamyl hercynylcysteine S-oxide hydrolase (EC 3.5.1.118). Genes: egtC (CLV70_10847, A0A2T0S4B2)
  gamma-L-glutamyl-hercynylcysteine S-oxide + H2O = S-(hercyn-2-yl)-L-cysteine S-oxide + L-glutamate [RHEA:42684]
